Gemmobacter-aquarius (paromita98/RECONSTRUCTION-OF-GENOME-SCALE-METABOLIC-MODEL): CMP-legionaminate biosynthesis I
Organism: Paragemmobacter aquarius
3 reactions and 1 gene.

1. L-glutamine:D-fructose-6-phosphate isomerase (deaminating) (rxn00555_c0), EC 2.6.1.16, 5.3.1.19
   L-Glutamine + D-fructose-6-phosphate ⇌ L-Glutamate + D-Glucosamine phosphate  (cytosol)
   Genes: NZ_CP028918_1_1189724_1187910

2. L-glutamine:D-fructose-6-phosphate isomerase (deaminating) (rxn15064_c0), EC 2.6.1.16, 5.3.1.19
   L-Glutamine + 6-O-phosphonato-beta-D-fructofuranose ⇌ L-Glutamate + D-Glucosamine phosphate  (cytosol)
   Genes: NZ_CP028918_1_1189724_1187910

3. D-Glucosamine 1-phosphate 1,6-phosphomutase (rxn01485_c0), EC 5.4.2.10
   D-Glucosamine1-phosphate ⇌ D-Glucosamine phosphate  (cytosol)